L-fucose degradation in Actinobacillus porcitonsillarum

Class: Carbohydrate degradation. Proteins placed by automatic annotation (unreviewed entries).

Sub-pathway: L-lactaldehyde and glycerone phosphate from L-fucose
Step 1 of 3: L-fucose isomerase (EC 5.3.1.25). Genes: fucI (DDU33_03445, A0A2U8FI11)
  L-fucose = L-fuculose [RHEA:17233]
Step 2 of 3: L-fuculokinase (EC 2.7.1.51). Genes: fucK (DDU33_03440, A0A2U8FI08)
  L-fuculose + ATP = L-fuculose 1-phosphate + ADP + H(+) [RHEA:12376]
Step 3 of 3: L-fuculose-phosphate aldolase (EC 4.1.2.17). Genes: fucA (DDU33_03430, A0A2U8FHY8)
  L-fuculose 1-phosphate = (S)-lactaldehyde + dihydroxyacetone phosphate [RHEA:12933]
